Organism: Rattus norvegicus (translated from human by orthology)

Regulation collected from pathway and interaction resources:
1. Src (Proto-oncogene tyrosine-protein kinase Src) activates [this gene product] [PhosphoSite, REACH, RLIMS-P, SIGNOR, iPTMnet; PMID 18581049, 33162394]
2. Foxp3 regulates transcription of [this gene product] [HTRIdb; PMID 20554955]
3. Phosphorylation at Tyr288 by Src [PhosphoSite]
4. Binding partners, no direction known: Klhl20 [HINT, Lit-BM-17; PMID 24768539, 33961781, 26186194]

Target: Coro7
Identifier: O35828
Protein name: Coronin-7